Coenzyme metabolism > lipoic acid biosynthesis > lipoate synthase
Sequoiadendron giganteum, MapMan bin assignment (PLAZA 5.0)

Identifier: 7.15.1
Parent bin: Coenzyme metabolism > lipoic acid biosynthesis

Genes assigned to this bin (1):
- SEGI_19742
